Glycine biosynthesis in Brucella rhizosphaerae

Class: Amino-acid biosynthesis. Proteins placed by automatic annotation (unreviewed entries).

Sub-pathway: glycine from L-serine
Step 1 of 1: glycine hydroxymethyltransferase (EC 2.1.2.1). Genes: glyA (CEV32_0121, A0A256FHI9)
  (6R)-5,10-methylene-5,6,7,8-tetrahydrofolate + glycine + H2O = (6S)-5,6,7,8-tetrahydrofolate + L-serine [RHEA:15481]
